One subsystem of EMBL GEMs Micromonospora lupini str Lupac 08, a genome-scale metabolic model of Micromonospora lupini str Lupac 08: 3 reactions and 4 genes.
The model file names no subsystems; reactions are grouped by the subsystem or pathway that their identifiers have in BiGG, VMH, KEGG or MetaCyc, so a group may be only a fragment of its pathway.

reaction | equation | compartment | EC | gene rule | PMID
Glutaminase | L-Glutamine + H2O → L-Glutamate + Ammonium | cytosol | 6.3.5.5 | WP_007460323.1 | -
Glutamate dehydrogenase  NAD | L-Glutamate + H2O + NAD+ → 2-Oxoglutarate + H+ + NADH + Ammonium | cytosol | 1.4.1.4 | WP_007464427.1 | -
Glutamate synthase (NADPH) | 2-Oxoglutarate + L-Glutamine + H+ + NADPH → 2 L-Glutamate + NADP+ | cytosol | 1.4.1.13 | WP_007462906.1 and WP_039908763.1 | -

Genes: WP_007464427.1, WP_007460323.1, WP_007462906.1, WP_039908763.1

Subsystem: Glutamate metabolism